Organism: Mycolicibacterium cosmeticum. Proteins placed by automatic annotation (unreviewed entries).

Sub-pathway: 5-phospho-alpha-D-ribose 1-diphosphate from D-ribose 5-phosphate (route I)
Step 1 of 1: ribose-phosphate diphosphokinase (EC 2.7.6.1). Genes: prs (BN977_01749, W9AWI6)
  D-ribose 5-phosphate + ATP = 5-phospho-alpha-D-ribose 1-diphosphate + AMP + H(+) [RHEA:15609]

Pathway: 5-phospho-alpha-D-ribose 1-diphosphate biosynthesis (metabolic intermediate biosynthesis) in Mycolicibacterium cosmeticum.
